A KEGG organism pathway
Organism: Salicibibacter kimchii (Prokaryotes > Bacteria > Bacilli > Salicibibacter)
Projected from a reference pathway through KEGG orthologs, so not all of it need apply to this organism.
Only part of this genome's gene assignments is listed here.

Reactions:
  L-Glutamate => L-Glutamyl 5-phosphate. ATP + L-Glutamate <=> ADP + L-Glutamyl 5-phosphate (R00239, EC 2.7.2.11). Catalysed by glutamate 5-kinase: proB (DT065_05280).
  L-Glutamyl 5-phosphate => L-Glutamate 5-semialdehyde. L-Glutamate 5-semialdehyde + Orthophosphate + NADP+ <=> L-Glutamyl 5-phosphate + NADPH + H+ (R03313, EC 1.2.1.41). Catalysed by glutamate-5-semialdehyde dehydrogenase: DT065_05285.

The pathway described above: Carbapenem biosynthesis - Salicibibacter kimchii
KEGG pathway rue00332
Class: Metabolism > Biosynthesis of other secondary metabolites

Carbapenems are broad-spectrum beta-lactam antibiotics, which are often considered as the antibiotics of last resort. A naturally occurring carbapenem, thienamycin, was first discovered in Streptomyces cattleya. This diagram shows how a simple carbapenem, carbapenem-3-carboxylate, is synthesized from malonyl-CoA and pyrroline-5-carboxylate. For structurally complex carbapenems, such as thienamycin, olivanic acid, epi-thienamycin and carbapenems of the OA-6129 group, uncertainty remains about the mechanism and timing for the inversion of the C-5 carbapenam bridgehead, the desaturation of the C-2/C-3 bond and the attachment of the C-2 and C-6 side chains.
